Pathway: Mismatch repair - Wenzhouxiangella marina
KEGG pathway wma03430
Organism: Wenzhouxiangella marina (Prokaryotes > Bacteria > other Gammaproteobacteria > Wenzhouxiangella)
Projected from a reference pathway through KEGG orthologs, so not all of it need apply to this organism.
Only part of this genome's gene assignments is listed here.
Class: Genetic Information Processing > Replication and repair

DNA mismatch repair (MMR) is a highly conserved biological pathway that plays a key role in maintaining genomic stability. MMR corrects DNA mismatches generated during DNA replication, thereby preventing mutations from becoming permanent in dividing cells. MMR also suppresses homologous recombination and was recently shown to play a role in DNA damage signaling. Defects in MMR are associated with genome-wide instability, predisposition to certain types of cancer including HNPCC, resistance to certain chemotherapeutic agents, and abnormalities in meiosis and sterility in mammalian systems. The Escherichia coli MMR pathway has been extensively studied and is well characterized. In E. coli, the mismatch-activated MutS-MutL-ATP complex licenses MutH to incise the nearest unmethylated GATC sequence. UvrD and an exonuclease generate a gap. This gap is filled by pol III and DNA ligase. The GATC sites are then methylated by Dam. Several human MMR proteins have been identified based on their homology to E. coli MMR proteins. These include human homologs of MutS and MutL. Although E. coli MutS and MutL proteins are homodimers, human MutS and MutL homologs are heterodimers. The role of hemimethylated dGATC sites as a signal for strand discrimination is not conserved from E. coli to human. Human MMR is presumed to be nick-directed in vivo, and is thought to discriminate daughter and template strands using a strand-specific nick.

Genes
- WM2015_2157: Exodeoxyribonuclease I [K01141; EC 3.1.11.1]
- WM2015_1647: NAD-dependent DNA ligase LigA [K01972; EC 6.5.1.2]
- WM2015_1620: DNA polymerase III subunit alpha [K02337; EC 2.7.7.7]
- WM2015_2: DNA polymerase III subunit beta [K02338; EC 2.7.7.7]
- WM2015_466: hypothetical protein [K02339; EC 2.7.7.7]
- WM2015_584: DNA polymerase III subunit delta [K02340; EC 2.7.7.7]
- WM2015_1578: DNA polymerase III subunit delta'''' [K02341; EC 2.7.7.7]
- WM2015_1873: DNA polymerase III subunit epsilon [K02342; EC 2.7.7.7]
- WM2015_2520: exonuclease [K02342; EC 2.7.7.7]
- WM2015_2864: DNA-directed DNA polymerase [K02342; EC 2.7.7.7]
- WM2015_2162: DNA polymerase III subunit gamma\/tau [K02343; EC 2.7.7.7]
- WM2015_1360: DNA mismatch repair protein MutS [K03555]
- WM2015_1315: DNA mismatch repair protein MutL [K03572]
- WM2015_159: DNA-dependent ATPase I and helicase II [K03657; EC 5.6.2.4]
